Organism: Capsaspora owczarzaki ATCC 30864. Proteins placed by automatic annotation (unreviewed entries).

Sub-pathway: (S)-3-hydroxy-3-methylglutaryl-CoA from 3-isovaleryl-CoA
Step 2 of 3: methylcrotonoyl-CoA carboxylase (EC 6.4.1.4). Genes: CAOG_003351 (A0A0D2X2D5)
  3-methylbut-2-enoyl-CoA + hydrogencarbonate + ATP = 3-methyl-(2E)-glutaconyl-CoA + ADP + phosphate + H(+) [RHEA:13589]

Pathway: L-leucine degradation (amino-acid degradation) in Capsaspora owczarzaki ATCC 30864.
